Hopanoid biosynthesis in Amycolatopsis coloradensis

Class: Secondary metabolite biosynthesis. Proteins placed by automatic annotation (unreviewed entries).

Other members. Genes: BS329_20385 (A0A1R0KQU1), BS329_13685 (A0A1R0KUQ2)
